Organism: Leptolyngbya iicbica LK. Proteins placed by automatic annotation (unreviewed entries).

Sub-pathway: (S)-allantoin from urate
Step 3 of 3: 2-oxo-4-hydroxy-4-carboxy-5-ureidoimidazoline decarboxylase (EC 4.1.1.97). Genes: uraD (DYY88_08080, A0A4Q7EET3)
  5-hydroxy-2-oxo-4-ureido-2,5-dihydro-1H-imidazole-5-carboxylate + H(+) = (S)-allantoin + CO2 [RHEA:26301]

Pathway: urate degradation (purine metabolism) in Leptolyngbya iicbica LK.
